A KEGG organism pathway
Organism: Flavobacterium sangjuense (Prokaryotes > Bacteria > Bacteroidota > Flavobacterium)
The steps and any description are KEGG's general ones. This genome's genes are matched to them by orthology.

Reaction sequence 1
(1) L-Serine => O-Acetyl-L-serine. L-Serine + Acetyl-CoA <=> O-Acetyl-L-serine + CoA (R00586, EC 2.3.1.30). Catalysed by serine O-acetyltransferase: lpxD_1 (GS03_01110), glmU_2 (GS03_01400).
(2) O-Acetyl-L-serine + Hydrogen sulfide => L-Cysteine. O-Acetyl-L-serine + Hydrogen sulfide <=> L-Cysteine + Acetate (R00897, EC 2.5.1.47). Catalysed by cysteine synthase: cysK (GS03_01111).

Reaction sequence 2 (genes listed for only part of it)
(1) Sulfate <=> Adenylyl sulfate. ATP + Sulfate <=> Diphosphate + Adenylyl sulfate (R00529, EC 2.7.7.4). Catalysed by sulfate adenylyltransferase subunit 1: cysNC (GS03_01109); sulfate adenylyltransferase subunit 2: cysD (GS03_01108).
(2) Adenylyl sulfate => 3'-Phosphoadenylyl sulfate. Reaction R00509. No gene is listed for this step.
(3) 3'-Phosphoadenylyl sulfate => Sulfite. Thioredoxin + 3'-Phosphoadenylyl sulfate <=> Thioredoxin disulfide + Sulfite + Adenosine 3',5'-bisphosphate (R02021, EC 1.8.4.8). Catalysed by phosphoadenosine phosphosulfate reductase: cysH (GS03_01107).
(4) Sulfite <=> Hydrogen sulfide. Hydrogen sulfide + 3 NADP+ + 3 H2O <=> Sulfite + 3 NADPH + 3 H+ (R00858, EC 1.8.1.2). Catalysed by sulfite reductase (NADPH) flavoprotein alpha-component: cysJ (GS03_01113); sulfite reductase (NADPH) hemoprotein beta-component: cysI (GS03_01114).

Further reactions
* 3'-Phosphoadenylyl sulfate => Adenylyl sulfate. 3'-Phosphoadenylyl sulfate + H2O <=> Adenylyl sulfate + Orthophosphate (R00508, EC 3.1.3.7). Catalysed by bifunctional oligoribonuclease and PAP phosphatase NrnA: nrnA (GS03_01535).
* O-Succinyl-L-homoserine + Hydrogen sulfide => Succinate + L-Homocysteine. O-Succinyl-L-homoserine + Hydrogen sulfide <=> L-Homocysteine + Succinate (R01288, EC 2.5.1.48, 2.5.1.-). Catalysed by cystathionine gamma-synthase: GS03_01028; O-succinylhomoserine sulfhydrylase: mgl (GS03_01119).

This pathway is Sulfur metabolism - Flavobacterium sangjuense.
KEGG pathway fsn00920
Class: Metabolism > Energy metabolism

Sulfur is an essential element for life and the metabolism of organic sulfur compounds plays an important role in the global sulfur cycle. Sulfur occurs in various oxidation states ranging from +6 in sulfate to -2 in sulfide (H2S). Sulfate reduction can occur in both an energy consuming assimilatory pathway and an energy producing dissimilatory pathway. The assimilatory pathway, which is found in a wide range of organisms, produces reduced sulfur compounds for the biosynthesis of S-containing amino acids and does not lead to direct excretion of sulfide. In the dissimilatory pathway, which is restricted to obligatory anaerobic bacterial and archaeal lineages, sulfate (or sulfur) is the terminal electron acceptor of the respiratory chain producing large quantities of inorganic sulfide. Both pathways start from the activation of sulfate by reaction with ATP to form adenylyl sulfate (APS). In the assimilatory pathway APS is converted to 3'-phosphoadenylyl sulfate (PAPS) and then reduced to sulfite, and sulfite is further reduced to sulfide by the assimilatory sulfite reductase. In the dissimilatory pathway APS is directly reduced to sulfite, and sulfite is further reduced to sulfide by the dissimilatory sulfite reductase. The capacity for oxidation of sulfur is quite widespread among bacteria and archaea, comprising phototrophs and chemolithoautotrophs. The SOX (sulfur-oxidation) system is a well-known sulfur oxidation pathway and is found in both photosynthetic and non-photosynthetic sulfur-oxidizing bacteria. Green sulfur bacteria and purple sulfur bacteria carry out anoxygenic photosynthesis with reduced sulfur compounds such as sulfide and elemental sulfur, as well as thiosulfate (in some species with the SOX system), as the electron donor for photoautotrophic growth. In some chemolithoautotrophic sulfur oxidizers (such as Thiobacillus denitrificans), it has been suggested that dissimilatory sulfur reduction enzymes operate in the reverse direction, forming a sulfur oxidation pathway from sulfite to APS and then to sulfate.

Modules complete in this genome
* Cysteine biosynthesis, serine => cysteine (M00021)
